One subsystem of Gut microbiome atlas model msp_0749, a genome-scale metabolic model of unclassified Sutterella (metagenomic species pangenome msp_0749): 3 reactions.
The model file names no subsystems; reactions are grouped by the subsystem or pathway that their identifiers have in BiGG, VMH, KEGG or MetaCyc, so a group may be only a fragment of its pathway.

- L-Glutamate ⇌ D-Glutamate in the cytosol. L-Glutamate racemase (EC 5.1.1.3), no gene assigned.
- ATP + D-Glutamate + UDP-N-acetylmuramoyl-L-alanine → ADP + Phosphate + H+ + UDP-N-acetylmuramoyl-L-alanyl-D-glutamate in the cytosol. UDP-N-acetylmuramoyl-L-alanine:D-glutamate ligase(ADP-forming) (EC 6.3.2.9), no gene assigned.
- ATP + L-Alanine + UDP-MurNAc → ADP + Phosphate + H+ + UDP-N-acetylmuramoyl-L-alanine in the cytosol. UDP-N-acetylmuramate:L-alanine ligase (ADP-forming) (EC 6.3.2.8), no gene assigned.

Subsystem: D-Glutamine and D-glutamate metabolism